assimilatory sulfate reduction II

Organism: Sphagnum fallax
Source: SfallaxCyc enzyme list, placed on PMN pathways by enzyme name (computationally predicted pathway/genome database)

Identifier: SULFMETII-PWY
Synonyms: sulfur metabolism; sulfur assimilation
Pathway class: Assimilatory Sulfate Reduction
Linked pathways: adenosine 5'-phosphosulfate -> sulfate activation for sulfonation; hydrogen sulfide -> L-cysteine biosynthesis I
Evidence in the reference record: computational

Summary (from the reference record of this pathway):
Plants serve as nutritional sulfur sources for animals. In higher plants, sulfur metabolism starts with sulfate which is acquired from soil by plant roots. The uptake of sulfate into roots and subsequent transport to leaves are mediated by sulfate transporter(s). Sulfate must be reduced before it can be incorporated into organic compounds. The reduction of sulfate to sulfide involves several intermediates. First, sulfur is activated to APS (adenosine 5'-phosphosulfate). Next, the activated form, APS, enters either the reductive sulfate assimilation pathway involving APS reductase and sulfite reductase, or the sulfation pathway involving APS kinase. The sulfation pathway is a minor pathway for sulfate assimilation. Its product PAPS is used as a sulfuryl donor in sulfotransferase reactions where a sulfate group is added to an oxygen moiety to form a sulfate ester bond. One example is the biosynthesis of glucosinolates. In the reductive assimilation pathway, sulfide is incorporated into cysteine, and later into methionine (L-methionine biosynthesis II (plants)), which are the two major sulfur-containing organic compounds in plants. Interesting points of the pathway enzymes: OAS thiol-lyase (OAS-TL) and serine acetyltransferase (SAT) can form an enzyme complex and the formation of the complex is thought to play an important role in enzyme regulation. In the complex form, SAT activity is high, whereas OAS-TL activity is low. When the complex dissociates, SAT becomes inactive and OAS-TL is more active. The formation of the complex is regulated by the concentration of OAS (O-acetylserine) and sulfide, where OAS triggers the dissociation of the complex and sulfide counteracts the effect of OAS. When sulfur supply is available, the enzyme complex forms and more OAS accumulate by active SAT. OAS is subsequently converted to cysteine by free, unbound OAS-TL which is in excess supply in the cell. When the plant is under deficient sulfur supply, OAS accumulates as a result. OAS triggers the dissociation of the complex and SAT becomes inactive to ensure no additional OAS is generated. Regulation of the pathway: In addition to the above mentioned enzyme regulation mechanism, sulfate assimilation is developmentally regulated. The highest activities of sulfate assimilation enzymes are found in growing tissues including young leaves and root tips where there is a high demand for cysteine and metionine for protein biosynthesis. The pathway is also regulated by supply of the reductants, glutathione for APS reductase and ferredoxin for sulfite reductase. In photosynthetic leaves, photosynthesis is the ultimate source of electrons. In leaves, the activity of sulfite reductase was shown directly linked to circadian phasing. Gene expression of sulfate assimilation enzymes is also found induced by sulfur deficiency conditions, exposure of plants to heavy metals, and oxidative stress. See more in reviews[PMID 16307301].

Steps:
1. H+ + sulfate + ATP => adenosine 5'-phosphosulfate + diphosphate (EC 2.7.7.4; SULFATE-ADENYLYLTRANS-RXN)
   enzyme: sulfate adenylyltransferase, encoded by Sphfalx16G018800
2. adenosine 5'-phosphosulfate + 2 glutathione => 2 H+ + sulfite + AMP + glutathione disulfide (EC 1.8.4.9; 1.8.4.9-RXN)
   enzyme: adenylyl-sulfate reductase (glutathione), encoded by Sphfalx02G007300
3. sulfite + 6 reduced ferredoxin [iron-sulfur] cluster + 8 H+ => hydrogen sulfide + 6 oxidized ferredoxin [iron-sulfur] cluster + 3 H2O (EC 1.8.7.1; SULFITE-REDUCTASE-FERREDOXIN-RXN)
   enzyme: octaheme sulfite reductase, encoded by Sphfalx13G106000, Sphfalx10G014000

Genes (4): Sphfalx16G018800, Sphfalx02G007300, Sphfalx13G106000, Sphfalx10G014000
